# Vesicle trafficking > post-Golgi trafficking > vesicle tethering > HOPS/CORVET tethering complexes > component VPS18

Organism: Zea mays
Source: MapMan bin assignment (PLAZA 5.0)

Genes assigned to this bin (1):
- LOC103642454 (vacuolar sorting protein 18)

Identifier: 22.3.4.9.3
Parent bin: Vesicle trafficking > post-Golgi trafficking > vesicle tethering > HOPS/CORVET tethering complexes
